Organism: Hydrogenovibrio marinus. Proteins placed by automatic annotation (unreviewed entries).

Sub-pathway: 5-aminolevulinate from L-glutamyl-tRNA(Glu)
Step 1 of 2: glutamyl-tRNA reductase (EC 1.2.1.70). Genes: hemA (EI16_05290, A0A067A062)
  (S)-4-amino-5-oxopentanoate + tRNA(Glu) + NADP(+) = L-glutamyl-tRNA(Glu) + NADPH + H(+) [RHEA:12344]
Step 2 of 2: glutamate-1-semialdehyde 2,1-aminomutase (EC 5.4.3.8). Genes: hemL (EI16_10165, A0A066ZS25)
  (S)-4-amino-5-oxopentanoate = 5-aminolevulinate [RHEA:14265]

Sub-pathway: coproporphyrinogen-III from 5-aminolevulinate
Step 1 of 4: porphobilinogen synthase (EC 4.2.1.24). Genes: EI16_06580 (A0A067A0Q4)
  2 5-aminolevulinate = porphobilinogen + 2 H2O + H(+) [RHEA:24064]
Step 2 of 4: hydroxymethylbilane synthase (EC 2.5.1.61). Genes: hemC (EI16_06815, A0A066ZQA4)
  4 porphobilinogen + H2O = hydroxymethylbilane + 4 NH4(+) [RHEA:13185]
Step 3 of 4: uroporphyrinogen-III synthase (EC 4.2.1.75). Genes: EI16_06810 (A0A066ZR54)
  hydroxymethylbilane = uroporphyrinogen III + H2O [RHEA:18965]
Step 4 of 4: uroporphyrinogen decarboxylase (EC 4.1.1.37). Genes: hemE (EI16_06755, A0A067A036)
  uroporphyrinogen III + 4 H(+) = coproporphyrinogen III + 4 CO2 [RHEA:19865]

Sub-pathway: protoporphyrinogen-IX from coproporphyrinogen-III (AdoMet route)
Step 1 of 1: coproporphyrinogen dehydrogenase (EC 1.3.98.3). Genes: EI16_09575 (A0A066ZSM6)
  coproporphyrinogen III + 2 S-adenosyl-L-methionine = protoporphyrinogen IX + 2 5'-deoxyadenosine + 2 L-methionine + 2 CO2 [RHEA:15425]

Sub-pathway: protoporphyrinogen-IX from coproporphyrinogen-III (O2 route)
Step 1 of 1: coproporphyrinogen oxidase (EC 1.3.3.3). Genes: hemF (EI16_07295, A0A067A151)
  coproporphyrinogen III + O2 + 2 H(+) = protoporphyrinogen IX + 2 CO2 + 2 H2O [RHEA:18257]

Sub-pathway: protoporphyrin-IX from protoporphyrinogen-IX
Step 1 of 1. Genes: EI16_02805 (A0A066ZP40)
  protoporphyrinogen IX + 3 A = protoporphyrin IX + 3 AH2 [RHEA:62000]

Pathway: protoporphyrin-IX biosynthesis (porphyrin-containing compound metabolism) in Hydrogenovibrio marinus.
